Lipopolysaccharide biosynthesis in Achromobacter animicus

Class: Bacterial outer membrane biogenesis. Proteins placed by automatic annotation (unreviewed entries).

Member: 3-deoxy-8-phosphooctulonate synthase (EC 2.5.1.55). Genes: kdsA (LMG26690_02548, A0A6S6ZXL1)
  D-arabinose 5-phosphate + phosphoenolpyruvate + H2O = 3-deoxy-alpha-D-manno-2-octulosonate-8-phosphate + phosphate [RHEA:14053]
